A KEGG organism pathway
Organism: Phocoenobacter skyensis (Prokaryotes > Bacteria > other Gammaproteobacteria > Phocoenobacter)
The steps and any description are KEGG's general ones. This genome's genes are matched to them by orthology.

Reaction sequence 1
(1) L-Serine <=> O-Acetyl-L-serine. L-Serine + Acetyl-CoA <=> O-Acetyl-L-serine + CoA (R00586, EC 2.3.1.30). Catalysed by serine O-acetyltransferase: A6B44_08645.
(2) O-Acetyl-L-serine + Hydrogen sulfide => L-Cysteine. O-Acetyl-L-serine + Hydrogen sulfide <=> L-Cysteine + Acetate (R00897, EC 2.5.1.47). Catalysed by cysteine synthase: A6B44_08250.

Reaction sequence 2 (genes listed for only part of it)
(1) L-Aspartate => 4-Phospho-L-aspartate. ATP + L-Aspartate <=> ADP + 4-Phospho-L-aspartate (R00480, EC 2.7.2.4). Catalysed by aspartate kinase: A6B44_05925; bifunctional aspartokinase / homoserine dehydrogenase 1: A6B44_06915.
(2) 4-Phospho-L-aspartate => L-Aspartate 4-semialdehyde. L-Aspartate 4-semialdehyde + Orthophosphate + NADP+ <=> 4-Phospho-L-aspartate + NADPH + H+ (R02291, EC 1.2.1.11). Catalysed by aspartate-semialdehyde dehydrogenase: A6B44_07750.
(3) L-Aspartate 4-semialdehyde <=> L-Homoserine. L-Homoserine + NAD+ <=> L-Aspartate 4-semialdehyde + NADH + H+ (R01773, EC 1.1.1.3). Catalysed by bifunctional aspartokinase / homoserine dehydrogenase 1: A6B44_06915. Alternatively: L-Homoserine + NADP+ <=> L-Aspartate 4-semialdehyde + NADPH + H+ (R01775, EC 1.1.1.3). Catalysed by bifunctional aspartokinase / homoserine dehydrogenase 1: A6B44_06915.
(4) L-Homoserine <=> O-Succinyl-L-homoserine. Reaction R01777. No gene is listed for this step.
(5) O-Succinyl-L-homoserine => L-Cystathionine. Reaction R03260. No gene is listed for this step.
(6) From the product of step 3: L-Homoserine => O-Phospho-L-homoserine. ATP + L-Homoserine <=> ADP + O-Phospho-L-homoserine (R01771, EC 2.7.1.39). Catalysed by homoserine kinase: A6B44_06920.
(7) O-Phospho-L-homoserine => L-Cystathionine. Reaction R13363. No gene is listed for this step.
(8) L-Cystathionine => L-Homocysteine. L-Cystathionine + H2O <=> L-Homocysteine + Ammonia + Pyruvate (R01286, EC 4.4.1.13). Catalysed by cysteine-S-conjugate beta-lyase: A6B44_00610.
(9) L-Homocysteine => L-Methionine. Reaction R00946 or R04405. No gene is listed for this step.

Reaction sequence 3 (genes listed for only part of it)
(1) L-Methionine => S-Adenosyl-L-methionine. Orthophosphate + Diphosphate + S-Adenosyl-L-methionine <=> ATP + L-Methionine + H2O (R00177, EC 2.5.1.6). Catalysed by S-adenosylmethionine synthetase: A6B44_08205.
(2) S-Adenosyl-L-methionine => S-Adenosyl-L-homocysteine. S-Adenosyl-L-methionine + DNA cytosine <=> S-Adenosyl-L-homocysteine + 5-Methylcytosine in DNA (R04858, EC 2.1.1.37). Catalysed by DNA (cytosine-5)-methyltransferase 1: A6B44_01100, A6B44_05290.
(3) S-Adenosyl-L-homocysteine => L-Homocysteine. Reaction R00192. No gene is listed for this step.
(4) L-Serine + L-Homocysteine => L-Cystathionine. Reaction R01290. No gene is listed for this step.

Further reactions
5'-Methylthioadenosine => 5-Methylthio-D-ribose. 5'-Methylthioadenosine + H2O <=> Adenine + 5-Methylthio-D-ribose (R01401, EC 3.2.2.9). Catalysed by adenosylhomocysteine nucleosidase: A6B44_09675.
5'-Methylthioadenosine => S-Methyl-5-thio-D-ribose 1-phosphate. 5'-Methylthioadenosine + Orthophosphate <=> Adenine + S-Methyl-5-thio-D-ribose 1-phosphate (R01402, EC 2.4.2.28). Catalysed by purine-nucleoside/S-methyl-5'-thioadenosine phosphorylase / adenosine deaminase: A6B44_06340.
S-Adenosyl-L-homocysteine => S-Ribosyl-L-homocysteine. S-Adenosyl-L-homocysteine + H2O <=> S-Ribosyl-L-homocysteine + Adenine (R00194, EC 3.2.2.9). Catalysed by adenosylhomocysteine nucleosidase: A6B44_09675.
L-Homocysteine => L-Methionine. Betaine + L-Homocysteine <=> N,N-Dimethylglycine + L-Methionine (R02821, EC 2.1.1.5). Catalysed by betaine-homocysteine S-methyltransferase: A6B44_09920.
2-Oxobutanoate <=> (S)-2-Aminobutanoate. (S)-2-Aminobutanoate + 2-Oxoglutarate <=> 2-Oxobutanoate + L-Glutamate (R10991, EC 2.6.1.42). Catalysed by branched-chain amino acid aminotransferase: A6B44_06785.
L-Cysteine <=> Pyruvate. L-Cysteine + H2O <=> Hydrogen sulfide + Pyruvate + Ammonia (R00782, EC 4.4.1.13). Catalysed by cysteine-S-conjugate beta-lyase: A6B44_00610.
3-Sulfino-L-alanine => 3-Sulfinylpyruvate. 3-Sulfino-L-alanine + 2-Oxoglutarate <=> 3-Sulfinylpyruvate + L-Glutamate (R02619, EC 2.6.1.1). Catalysed by aspartate aminotransferase: A6B44_04400.
L-Cysteine <=> Mercaptopyruvate. L-Cysteine + 2-Oxoglutarate <=> Mercaptopyruvate + Glutamate (R00896, EC 2.6.1.1). Catalysed by aspartate aminotransferase: A6B44_04400.
L-Cysteate <=> 3-Sulfopyruvate. L-Cysteate + 2-Oxoglutarate <=> 3-Sulfopyruvate + L-Glutamate (R02433, EC 2.6.1.1). Catalysed by aspartate aminotransferase: A6B44_04400.
L-Cystine => Thiocysteine. L-Cystine + H2O <=> Pyruvate + Ammonia + Thiocysteine (R02408, EC 4.4.1.13). Catalysed by cysteine-S-conjugate beta-lyase: A6B44_00610.
L-Serine => Dehydroalanine. L-Serine <=> Dehydroalanine + H2O (R00590, EC 4.3.1.17). Catalysed by L-serine dehydratase: A6B44_03200.
O-Phospho-L-serine <=> 3-Phosphonooxypyruvate. O-Phospho-L-serine + 2-Oxoglutarate <=> 3-Phosphonooxypyruvate + L-Glutamate (R04173, EC 2.6.1.52). Catalysed by phosphoserine aminotransferase: A6B44_04050.
3-Phosphonooxypyruvate <=> 3-Phospho-D-glycerate. 3-Phospho-D-glycerate + NAD+ <=> 3-Phosphonooxypyruvate + NADH + H+ (R01513, EC 1.1.1.95). Catalysed by D-3-phosphoglycerate dehydrogenase / 2-oxoglutarate reductase: A6B44_09340.
O-Phospho-L-serine => L-Cysteine. O-Phospho-L-serine + Hydrogen sulfide <=> L-Cysteine + Orthophosphate (R07274, EC 2.5.1.47). Catalysed by cysteine synthase: A6B44_08250.
L-Methionine S-oxide => L-Methionine. L-Methionine + Thioredoxin disulfide + H2O <=> L-Methionine S-oxide + Thioredoxin (R02025, EC 1.8.4.14). Catalysed by L-methionine (R)-S-oxide reductase: A6B44_03785.
(2R)-3-Sulfolactate <=> 3-Sulfopyruvate. (2R)-3-Sulfolactate + NAD+ <=> 3-Sulfopyruvate + NADH + H+ (R07136, EC 1.1.1.37). Catalysed by malate dehydrogenase: A6B44_07935.

Name of this pathway: Cysteine and methionine metabolism - Phocoenobacter skyensis
KEGG pathway psky00270
Class: Metabolism > Amino acid metabolism

Modules complete in this genome
Cysteine biosynthesis, serine => cysteine (M00021)
